UDP-N-acetyl-alpha-D-glucosamine biosynthesis in Azospirillum ramasamyi

Class: Nucleotide-sugar biosynthesis. Proteins placed by automatic annotation (unreviewed entries).

Sub-pathway: UDP-N-acetyl-alpha-D-glucosamine from N-acetyl-alpha-D-glucosamine 1-phosphate
Step 1 of 1: UDP-N-acetylglucosamine diphosphorylase (EC 2.7.7.23); glucosamine-1-phosphate N-acetyltransferase (EC 2.3.1.157). Genes: glmU (DM194_16370, A0A2U9S8K9)
  N-acetyl-alpha-D-glucosamine 1-phosphate + UTP + H(+) = UDP-N-acetyl-alpha-D-glucosamine + diphosphate [RHEA:13509]
  alpha-D-glucosamine 1-phosphate + acetyl-CoA = N-acetyl-alpha-D-glucosamine 1-phosphate + CoA + H(+) [RHEA:13725]
